# Photosynthesis > calvin cycle > transketolase

Organism: Arabidopsis thaliana
Source: MapMan bin assignment (PLAZA 5.0)

Genes assigned to this bin (2):
- AT3G60750 (Transketolase)
- AT2G45290 (Transketolase)

Identifier: 1.2.7
Parent bin: Photosynthesis > calvin cycle
